Organism: Modicisalibacter muralis. Proteins placed by automatic annotation (unreviewed entries).

Sub-pathway: pyridoxal 5'-phosphate from pyridoxine 5'-phosphate
Step 1 of 1: pyridoxal 5'-phosphate synthase (EC 1.4.3.5). Genes: pdxH (SAMN05661010_00709, A0A1G9GGC1)
  pyridoxine 5'-phosphate + O2 = pyridoxal 5'-phosphate + H2O2 [RHEA:15149]
  pyridoxamine 5'-phosphate + O2 + H2O = pyridoxal 5'-phosphate + H2O2 + NH4(+) [RHEA:15817]

Pathway: pyridoxal 5'-phosphate salvage (cofactor metabolism) in Modicisalibacter muralis.
